MapMan bin: RNA processing > pre-mRNA splicing > U2-type-intron-specific major spliceosome > U2 small nuclear ribonucleoprotein particle (snRNP) > splicing factor 3B complex > component SF3B1
Species: Allium sativum
Database: MapMan bin assignment (PLAZA 5.0)
Identifier: 16.2.1.2.4.1
Parent bin: RNA processing > pre-mRNA splicing > U2-type-intron-specific major spliceosome > U2 small nuclear ribonucleoprotein particle (snRNP) > splicing factor 3B complex

Genes assigned to this bin (2):
- Asa0G00043
- Asa8G02570
